# Nutrient uptake > nitrogen assimilation > nitrate uptake system > nitrate-CPK-NLP signalling network

Organism: Medicago truncatula
Source: MapMan bin assignment (PLAZA 5.0)

Nutrient uptake > nitrogen assimilation > nitrate uptake system > nitrate-CPK-NLP signalling network > nitrate response regulator kinase (CPK10/30) (1):
Medtr4g107490

Nutrient uptake > nitrogen assimilation > nitrate uptake system > nitrate-CPK-NLP signalling network > transcription factor (NLP6/7) (2):
- Medtr0022s0430
- Medtr1g100970

Identifier: 25.1.2.4
Parent bin: Nutrient uptake > nitrogen assimilation > nitrate uptake system
Child terms with annotated genes: Nutrient uptake > nitrogen assimilation > nitrate uptake system > nitrate-CPK-NLP signalling network > nitrate response regulator kinase (CPK10/30) (1); Nutrient uptake > nitrogen assimilation > nitrate uptake system > nitrate-CPK-NLP signalling network > transcription factor (NLP6/7) (2)
